Prephenate biosynthesis in Legionella clemsonensis

Class: Metabolic intermediate biosynthesis. Proteins placed by automatic annotation (unreviewed entries).

Sub-pathway: prephenate from chorismate
Step 1 of 1: chorismate mutase (EC 5.4.99.5); prephenate dehydratase (EC 4.2.1.51). Genes: pheA (clem_10395, A0A222P4B3)
  chorismate = prephenate [RHEA:13897]
  prephenate + H(+) = 3-phenylpyruvate + CO2 + H2O [RHEA:21648]
